Pathway: Glycosphingolipid biosynthesis - ganglio series - Phyllopteryx taeniolatus (common seadragon)
KEGG pathway ptao00604
Organism: Phyllopteryx taeniolatus (common seadragon) (Eukaryotes > Animals > Fishes > other Teleostei)
Projected from a reference pathway through KEGG orthologs, so not all of it need apply to this organism.
Class: Metabolism > Glycan biosynthesis and metabolism

Glycosphingolipid biosynthesis, ganglio series, LacCer => GT3 (module M00069, complete in this genome)
Step 1: Lactosylceramide => GM3. CMP-N-acetylneuraminate + Lactosylceramide <=> CMP + GM3 (R05937, EC 2.4.3.9). Catalysed by lactosylceramide alpha-2,3-sialyltransferase (sialyltransferase 9): st3gal5 (133484395).
Step 2: GM3 => GD3. CMP-N-acetylneuraminate + GM3 <=> CMP + GD3 (R05940, EC 2.4.3.8). Catalysed by alpha-N-acetylneuraminate alpha-2,8-sialyltransferase (sialyltransferase 8A): st8sia1 (133471915).
Step 3: GD3 => GT3. CMP-N-acetylneuraminate + GD3 <=> CMP + GT3 (R05947, EC 2.4.3.8). Catalysed by alpha-N-acetyl-neuraminate alpha-2,8-sialyltransferase (sialyltransferase 8E): st8sia5 (133464941); alpha-N-acetylneuraminate alpha-2,8-sialyltransferase (sialyltransferase 8A): st8sia1.

Further reactions
- Lactosylceramide => GA2. UDP-N-acetyl-D-galactosamine + Lactosylceramide <=> UDP + GA2 (R05938, EC 2.4.1.92). Catalysed by (N-Acetylneuraminyl)-galactosylglucosylceramide N-acetylgalactosaminyltransferase: b4galnt1a (133478538), b4galnt1b (133483763).
- GA2 => Asialo-GM1. UDP-D-galactose + GA2 <=> UDP + Asialo-GM1 (R05956, EC 2.4.1.62). Catalysed by ganglioside galactosyltransferase: b3galt4 (133480686).
- Asialo-GM1 => GM1b. CMP-N-acetylneuraminate + Asialo-GM1 <=> CMP + GM1b (R05957, EC 2.4.3.2). Catalysed by beta-galactoside alpha-2,3-sialyltransferase (sialyltransferase 4A): 133471080; beta-galactoside alpha-2,3-sialyltransferase (sialyltransferase 4B): st3gal2 (133478641).
- GM1b => GD1c. CMP-N-acetylneuraminate + GM1b <=> CMP + GD1c (R05958). Catalysed by alpha-N-acetyl-neuraminate alpha-2,8-sialyltransferase (sialyltransferase 8E): st8sia5.
- GM1b => GD1a. CMP-N-acetylneuraminate + GM1b <=> CMP + GD1a (R05959, EC 2.4.3.7). Catalysed by N-acetylgalactosaminide alpha-2,6-sialyltransferase (sialyltransferase 7C): st6galnac3 (133489196); N-acetylgalactosaminide alpha-2,6-sialyltransferase (sialyltransferase 7E): st6galnac5a (133488819); N-acetylgalactosaminide alpha-2,6-sialyltransferase (sialyltransferase 7F): st6galnac6 (133489809).
- GM3 => GM2. UDP-N-acetyl-D-galactosamine + GM3 <=> UDP + GM2 (R05939, EC 2.4.1.92). Catalysed by (N-Acetylneuraminyl)-galactosylglucosylceramide N-acetylgalactosaminyltransferase: b4galnt1a, b4galnt1b.
- GM2 => GM1. UDP-D-galactose + GM2 <=> UDP + GM1 (R05941, EC 2.4.1.62). Catalysed by ganglioside galactosyltransferase: b3galt4.
- GM1 => GD1a. CMP-N-acetylneuraminate + GM1 <=> CMP + GD1a (R05942, EC 2.4.3.2). Catalysed by beta-galactoside alpha-2,3-sialyltransferase (sialyltransferase 4A): 133471080; beta-galactoside alpha-2,3-sialyltransferase (sialyltransferase 4B): st3gal2.
- GD1a => GT1a. CMP-N-acetylneuraminate + GD1a <=> CMP + GT1a (R05943, EC 2.4.3.-). Catalysed by alpha-N-acetyl-neuraminate alpha-2,8-sialyltransferase (sialyltransferase 8E): st8sia5.
- GD1a => GT1aalpha. CMP-N-acetylneuraminate + GD1a <=> CMP + GT1aalpha (R05945). Catalysed by N-acetylgalactosaminide alpha-2,6-sialyltransferase (sialyltransferase 7F): st6galnac6.
- GM1 => GM2. GM1 + H2O <=> GM2 + D-Galactose (R06010, EC 3.2.1.23). Catalysed by beta-galactosidase: glb1 (133477225).
- GM2 => GM3. GM2 + H2O <=> GM3 + N-Acetyl-D-galactosamine (R06004, EC 3.2.1.52). Catalysed by hexosaminidase: hexb (133490277).
- GD3 => GD2. UDP-N-acetyl-D-galactosamine + GD3 <=> UDP + GD2 (R05946, EC 2.4.1.92). Catalysed by (N-Acetylneuraminyl)-galactosylglucosylceramide N-acetylgalactosaminyltransferase: b4galnt1a, b4galnt1b.
- GD2 => GD1b. UDP-D-galactose + GD2 <=> UDP + GD1b (R05948, EC 2.4.1.62). Catalysed by ganglioside galactosyltransferase: b3galt4.
- GD1b => GT1b. CMP-N-acetylneuraminate + GD1b <=> CMP + GT1b (R05949, EC 2.4.3.2). Catalysed by beta-galactoside alpha-2,3-sialyltransferase (sialyltransferase 4A): 133471080; beta-galactoside alpha-2,3-sialyltransferase (sialyltransferase 4B): st3gal2.
- GT1b => GQ1b. CMP-N-acetylneuraminate + GT1b <=> CMP + GQ1b (R05950, EC 2.4.99.-). Catalysed by alpha-N-acetyl-neuraminate alpha-2,8-sialyltransferase (sialyltransferase 8E): st8sia5.
- GT1b => GQ1balpha. CMP-N-acetylneuraminate + GT1b <=> CMP + GQ1balpha (R05951). Catalysed by N-acetylgalactosaminide alpha-2,6-sialyltransferase (sialyltransferase 7F): st6galnac6.
- GT3 => GT2. UDP-N-acetyl-D-galactosamine + GT3 <=> UDP + GT2 (R05952, EC 2.4.1.92). Catalysed by (N-Acetylneuraminyl)-galactosylglucosylceramide N-acetylgalactosaminyltransferase: b4galnt1a, b4galnt1b.
- GT2 => GT1c. UDP-D-galactose + GT2 <=> UDP + GT1c (R05953, EC 2.4.1.62). Catalysed by ganglioside galactosyltransferase: b3galt4.

Other genes on the map
- slc33a1 (133482094): MFS transporter, PAT family, solute carrier family 33 (acetyl-CoA transportor), member 1 [K03372; EC 2.3.1.-]

Modules complete in this genome
- Glycosphingolipid biosynthesis, ganglio series, LacCer => GT3 (M00069)
